A KEGG organism pathway
Organism: Mirounga angustirostris (Northern elephant seal) (Eukaryotes > Animals > Mammals > Carnivora)
Projected from a reference pathway through KEGG orthologs, so not all of it need apply to this organism.
Only part of this genome's gene assignments is listed here.

Interactions and regulation (reference wiring, genes placed by orthology):
- FAT4 indirectly activates NF2.
- LIMD1/WTIP/AJUBA inhibits SAV1 and LATS1/LATS2.
- LATS1/LATS2 inhibits WWTR1 by phosphorylation.
- WWTR1 binds TEAD3 group (TEAD3, TEAD4, TEAD2, TEAD1).
- FAT4 indirectly activates NF2.

Genes:
- LATS1 (123836725): serine/threonine-protein kinase LATS1/2 [K08791; EC 2.7.11.1]
- LATS2 (123839564): serine/threonine-protein kinase LATS1/2 [K08791; EC 2.7.11.1]
- TEAD3 (123837267): transcriptional enhancer factor [K09448]
- TEAD4 (123844062): transcriptional enhancer factor [K09448]
- TEAD2 (123855855): transcriptional enhancer factor [K09448]
- TEAD1 (123857355): transcriptional enhancer factor [K09448]
- RASSF1 (123833769): Ras association domain-containing protein 1 [K09850]
- RASSF2 (123840503): Ras association domain-containing protein 2/4 [K09851]
- RASSF4 (123846638): Ras association domain-containing protein 2/4 [K09851]
- RASSF6 (123848920): Ras association domain-containing protein 6 [K09854]
- FAT4 (123848255): protocadherin Fat 4 [K16669]
- LIMD1 (123833879): LIM domain-containing protein [K16682]
- WTIP (123855531): LIM domain-containing protein [K16682]
- AJUBA (123861436): LIM domain-containing protein [K16682]
- NF2 (123852934): merlin [K16684]
- SAV1 (123861581): scaffold protein salvador [K16686]
- WWTR1 (123863728): WW domain-containing transcription regulator protein 1 [K16820]

The pathway described above: Hippo signaling pathway - multiple species - Mirounga angustirostris (Northern elephant seal)
KEGG pathway mano04392
Class: Environmental Information Processing > Signal transduction

Hippo signaling pathways control diverse aspects of cell proliferation, survival, and morphogenesis in eukaryotes. The core organization of these networks is conserved over a billion years of evolution, with related forms described in animals and fungi. In Drosophila and mammals, Hippo/MST co-operate with Mats/Mob1 and Salvador/WW45 to activate Warts/LATS, which negatively regulates Yorkie/YAP. Yorkie/YAP interact with Scalloped/TEAD to promote gene transcriptions and control organ size through the balance between cell proliferation and apoptosis. In C. elegans, WTS-1 YAP-1 EGL-44 axis is conserved and regulates thermotolerance and healthy lifespan. In S. cerevisiae, the LATS-related Dbf2 or Dbf20 kinase in complex with Mob1 controls mitotic exit and cytokinesis, and the Hippo/MST family of kinases, STE-20, modulates Tec1, the putative yeast TEAD ortholog.
